# Pantothenate and CoA biosynthesis - Lactobacillus johnsonii DPC 6026
KEGG pathway ljh00770
Organism: Lactobacillus johnsonii DPC 6026 (Prokaryotes > Bacteria > Bacilli > Lactobacillus)
Projected from a reference pathway through KEGG orthologs, so not all of it need apply to this organism.
Class: Metabolism > Metabolism of cofactors and vitamins

[Coenzyme A biosynthesis, pantothenate => CoA (module M00120, complete in this genome)]
1) Pantothenate => D-4'-Phosphopantothenate. ATP + Pantothenate <=> ADP + D-4'-Phosphopantothenate (R03018, EC 2.7.1.33). Catalysed by type I pantothenate kinase: LJP_1589c.
2) D-4'-Phosphopantothenate => (R)-4'-Phosphopantothenoyl-L-cysteine. CTP + D-4'-Phosphopantothenate + L-Cysteine <=> CMP + Diphosphate + (R)-4'-Phosphopantothenoyl-L-cysteine (R04231, EC 6.3.2.5). Catalysed by phosphopantothenoylcysteine decarboxylase / phosphopantothenate---cysteine ligase: LJP_1250c.
3) (R)-4'-Phosphopantothenoyl-L-cysteine => Pantetheine 4'-phosphate. (R)-4'-Phosphopantothenoyl-L-cysteine <=> Pantetheine 4'-phosphate + CO2 (R03269, EC 4.1.1.36). Catalysed by phosphopantothenoylcysteine decarboxylase / phosphopantothenate---cysteine ligase: LJP_1250c.
4) Pantetheine 4'-phosphate <=> Dephospho-CoA. ATP + Pantetheine 4'-phosphate <=> Diphosphate + Dephospho-CoA (R03035, EC 2.7.7.3). Catalysed by pantetheine-phosphate adenylyltransferase: LJP_1156c.
5) Dephospho-CoA => CoA. ATP + Dephospho-CoA <=> ADP + CoA (R00130, EC 2.7.1.24). Catalysed by dephospho-CoA kinase: LJP_1391c.

[Further reactions]
CoA + Apo-[acyl-carrier protein] => Acyl-carrier protein + Adenosine 3',5'-bisphosphate. CoA + Apo-[acyl-carrier protein] <=> Adenosine 3',5'-bisphosphate + Acyl-carrier protein (R01625, EC 2.7.8.7). Catalysed by holo-[acyl-carrier protein] synthase: LJP_0280.
Pyruvate => (S)-2-Acetolactate. (S)-2-Acetolactate + CO2 <=> 2 Pyruvate (R00226, EC 2.2.1.6). Catalysed by acetolactate synthase I/II/III large subunit: LJP_1042c.
Pantetheine => Pantetheine 4'-phosphate. ATP + Pantetheine <=> ADP + Pantetheine 4'-phosphate (R02971, EC 2.7.1.33). Catalysed by type I pantothenate kinase: LJP_1589c.
N-((R)-Pantothenoyl)-L-cysteine => (R)-4'-Phosphopantothenoyl-L-cysteine. ATP + N-((R)-Pantothenoyl)-L-cysteine <=> ADP + (R)-4'-Phosphopantothenoyl-L-cysteine (R04391, EC 2.7.1.33). Catalysed by type I pantothenate kinase: LJP_1589c.

[Modules complete in this genome]
Coenzyme A biosynthesis, pantothenate => CoA (M00120)
